Organism: Arabidopsis thaliana
Source: MapMan bin assignment (PLAZA 5.0)

Genes assigned to this bin (5):
- UBP16 (ubiquitin-specific protease 16)
- UBP15 (ubiquitin-specific protease 15)
- UBP19 (ubiquitin-specific protease 19)
- UBP17 (ubiquitin-specific protease 17)
- UBP18 (ubiquitin-specific protease 18)

MapMan bin: Protein homeostasis > ubiquitin-proteasome system > ubiquitin-fold protein deconjugation > ubiquitin deconjugation > UBP deubiquitinase activities > deubiquitinase (UBP15-21)
Identifier: 19.2.3.1.1.6
Parent bin: Protein homeostasis > ubiquitin-proteasome system > ubiquitin-fold protein deconjugation > ubiquitin deconjugation > UBP deubiquitinase activities
